Organism: Sus scrofa

Inferred computationally, by protein orthology, from the curated human pathway; names of forms and residue numbers follow that pathway's proteins.

Steps in order:

Reaction 1: Phospholipase C-gamma1 binds to the activated EGF receptor
Reaction: PLCG1 [cytosol] + EGF-like ligands:p-6Y EGFR dimer [plasma membrane] -> EGF-like ligands:p-6Y-EGFR:PLCG1 [plasma membrane]
Where:
  EGF-like ligands:p-6Y EGFR dimer = complex of 2 EGF-like ligands, 2 p-6Y-EGFR
  EGF-like ligands = any of EGF(971-1023), TGFA(40-89), AREG(101-187), BTC(32-111), EREG(63-108), HBEGF(63-148)
  p-6Y-EGFR: with O4'-phospho-L-tyrosine at 1016, O4'-phospho-L-tyrosine at 1069, O4'-phospho-L-tyrosine at 1092, O4'-phospho-L-tyrosine at 1110, O4'-phospho-L-tyrosine at 1172, O4'-phospho-L-tyrosine at 1197
  EGF-like ligands:p-6Y-EGFR:PLCG1 = complex of PLCG1, EGF-like ligands:p-6Y EGFR dimer
PMID: 2153914, 2472219
Follows, from another pathway: EGFR autophosphorylation; Phosphorylation of EGFR by SRC kinase
Leads to: step 2

Reaction 2: EGFR activates PLC-gamma1 by phosphorylation
Reaction: EGF-like ligands:p-6Y-EGFR:PLCG1 [plasma membrane] + 4 ATP [cytosol] -> 4 ADP [cytosol] + EGF-like ligand:p-6Y-EGFR:p-Y472,771,783,1254-PLCG1 [plasma membrane]
Catalyst: EGF-like ligands:p-6Y-EGFR:PLCG1 [plasma membrane], protein tyrosine kinase activity (active unit: p-6Y-EGFR) (EC 2.7.10.2)
Where:
  EGF-like ligand:p-6Y-EGFR:p-Y472,771,783,1254-PLCG1 = complex of phospho-PLCG1 {O4'-phospho-L-tyrosine at 472, O4'-phospho-L-tyrosine at 771, O4'-phospho-L-tyrosine at 783, O4'-phospho-L-tyrosine at 1253}, EGF-like ligands:p-6Y EGFR dimer
PMID: 2472219, 1689311
Leads to: step 3

Reaction 3: Active PLC-gamma1 dissociates from EGFR
Reaction: EGF-like ligand:p-6Y-EGFR:p-Y472,771,783,1254-PLCG1 -> phospho-PLCG1 {O4'-phospho-L-tyrosine at 472, O4'-phospho-L-tyrosine at 771, O4'-phospho-L-tyrosine at 783, O4'-phospho-L-tyrosine at 1253} + EGF-like ligands:p-6Y EGFR dimer
Takes place in: plasma membrane
PMID: 10579907

Genes (8): AREG, BTC, EGF, EGFR, EREG, HBEGF, PLCG1, TGFA

Name of the pathway: EGFR interacts with phospholipase C-gamma
Reactome R-SSC-212718; GO: signal transduction (GO:0007165)

Part of: Signaling by EGFR

PMID: 1501243